# Two-component system - Caldithrix abyssi
KEGG pathway caby02020
Organism: Caldithrix abyssi (Prokaryotes > Bacteria > Calditrichota > Caldithrix)
Derived from the reference map by orthology, which does not show that the pathway is active here.
Class: Environmental Information Processing > Signal transduction

Interactions and regulation (reference wiring, genes placed by orthology):
- Key: -> activation, -| inhibition, => induced expression, =| repressed expression, --- binding, -+- dissociation, ..> indirect effect, -/- lost interaction, ... state change.
- Orthophosphate is linked to Cabys_1418 [phoR]/Cabys_3291 [phoR] (relation type not given)
- Cabys_1418 [phoR]/Cabys_3291 [phoR] -> ompR (phosphorylation)
- ompR => Cabys_2257 [ALP]
- Acetoacetate is linked to Cabys_435 [atoS] (relation type not given)
- Zinc cation/Lead is linked to pAS/Cabys_692 [zraS] (relation type not given)
- Cabys_2549 [rpoN] => Cabys_2581 [pilA]
- Cabys_97 [hupR] => Cabys_2299 [hyaA]; Cabys_2298 [hyaB]; Cabys_2297 [hyaC]
- cheA/Cabys_1446 [cheA] -> cheB (phosphorylation)
- Cabys_978 [vanRB] => Cabys_655 [vanX]
- Cabys_1460 [regA] => Cabys_2054 [nifA]; Cabys_3087 [cydA]; Cabys_3088 [cydB]

Genes:
- Cabys_3087: cytochrome bd-I ubiquinol oxidase subunit 1 apoprotein [K00425; EC 7.1.1.7]
- Cabys_3088: cytochrome bd-I ubiquinol oxidase subunit 2 apoprotein [K00426; EC 7.1.1.7]
- cheR-type (Cabys_1450): MCP methyltransferase, CheR-type [K00575; EC 2.1.1.80]
- cheR (Cabys_983): chemotaxis protein methyltransferase CheR [K00575; EC 2.1.1.80]
- Cabys_2387: acetyl-CoA C-acetyltransferase [K00626; EC 2.3.1.9]
- Cabys_3014: acetyl-CoA C-acetyltransferase [K00626; EC 2.3.1.9]
- Cabys_2257: alkaline phosphatase [K01077; EC 3.1.3.1]
- Cabys_1959: non-processive endocellulase [K01179; EC 3.2.1.4]
- Cabys_1971: Cellulase family 5 [K01179; EC 3.2.1.4]
- Cabys_2449: Por secretion system C-terminal sorting domain-containing protein [K01179; EC 3.2.1.4]
- Cabys_2629: citrate lyase subunit alpha \/ citrate CoA-transferase [K01643; EC 2.8.3.10]
- Cabys_2630: citrate lyase subunit beta \/ citryl-CoA lyase [K01644; EC 4.1.3.34]
- Cabys_3453: UDP-N-acetylglucosamine 2-epimerase (non-hydrolysing) [K01791; EC 5.1.3.14]
- Cabys_2053: L-glutamine synthetase [K01915; EC 6.3.1.2]
- Cabys_2082: glutamine synthetase [K01915; EC 6.3.1.2]
- Cabys_1726: phosphate transport system substrate-binding protein [K02040]
- Cabys_3102: cytochrome c oxidase assembly protein subunit 15 [K02259; EC 1.17.99.9]
- dnaA (Cabys_2480): chromosomal replication initiator protein [K02313]
- Cabys_1579: flagellin [K02406]
- motA (Cabys_1479): chemotaxis protein MotA [K02556]
- Cabys_2054: Nif-specific regulatory protein [K02584]
- Cabys_2581: type IV pilus assembly protein PilA [K02650]
- Cabys_934: twitching motility protein PilJ [K02660]
- Cabys_2549: RNA polymerase sigma-54 factor [K03092]
- Cabys_1446: two-component system, chemotaxis family, sensor kinase CheA [K03407; EC 2.7.13.3]
- cheA (Cabys_980): CheA signal transduction histidine kinase [K03407; EC 2.7.13.3]
- cheB (Cabys_1451): cheB two-component system, chemotaxis family, response regulator CheB [K03412; EC 3.1.1.61, 3.5.1.44]
- cheB (Cabys_979): CheB methylesterase [K03412; EC 3.1.1.61, 3.5.1.44]
- csrA (Cabys_2402): carbon storage regulator [K03563]
- Cabys_2297: Ni/Fe-hydrogenase 1 B-type cytochrome subunit [K03620]
- Cabys_1250: serine protease Do [K04771; EC 3.4.21.107]
- Cabys_1565: serine protease [K04771; EC 3.4.21.107]
- Cabys_4182: serine protease, S1-C subfamily, contains C-terminal PDZ domain [K04771; EC 3.4.21.107]
- Cabys_4183: serine protease Do [K04771; EC 3.4.21.107]
- Cabys_2298: hydrogenase large subunit [K06281; EC 1.12.99.6]
- Cabys_2299: hydrogenase small subunit [K06282; EC 1.12.99.6]
- Cabys_935: chemosensory pili system protein ChpA (sensor histidine kinase/response regulator) [K06596]
- Cabys_1841: transmembrane sensor [K07165]
- Cabys_1418: Signal transduction histidine kinase [K07636; EC 2.7.13.3]
- Cabys_3291: two-component system, OmpR family, phosphate regulon sensor histidine kinase PhoR [K07636; EC 2.7.13.3]
- Cabys_2848: PAS domain S-box-containing protein [K07652; EC 2.7.13.3]
- ompR (Cabys_3092): DNA-binding response regulator, OmpR family, contains REC and winged-helix (wHTH) domain [K07658]
- Cabys_4157: Signal transduction histidine kinase [K07698; EC 2.7.13.3]
- pAS (Cabys_2318): PAS domain S-box-containing protein [K07709; EC 2.7.13.3]
- Cabys_692: His Kinase A (phospho-acceptor) domain-containing protein [K07709; EC 2.7.13.3]
- Cabys_435: His Kinase A (phospho-acceptor) domain-containing protein [K07710; EC 2.7.13.3]
- cusA_SilA (Cabys_2223): copper/silver efflux system protein [K07787]
- Cabys_623: putative tricarboxylic transport membrane protein [K07793]
- Cabys_622: putative tricarboxylic transport membrane protein [K07795]
- Cabys_2225: outer membrane protein, copper/silver efflux system [K07796]
- Cabys_2224: membrane fusion protein, copper/silver efflux system [K07798]
- Cabys_551: zinc resistance-associated protein [K07803]
- Cabys_655: D-alanyl-D-alanine dipeptidase [K08641; EC 3.4.13.22]
- Cabys_2212: omega-6 fatty acid desaturase (delta-12 desaturase) [K10255; EC 1.14.19.23, 1.14.19.45]
- Cabys_2169: CRP/FNR family transcriptional regulator, anaerobic regulatory protein/CRP/FNR family transcriptional regulator, cyclic AMP receptor protein [K10914]
- Cabys_3605: two-component system, NtrC family, response regulator AlgB [K11384]
- Cabys_4000: TRAP-type transport system periplasmic protein [K11688]
- Cabys_2995: TRAP-type transport system small permease protein [K11689]
- Cabys_2994: TRAP-type transport system large permease protein [K11690]
- Cabys_1070: two-component system, cell cycle sensor histidine kinase and response regulator CckA [K13587; EC 2.7.13.3]
- Cabys_1460: two-component system, response regulator RegA [K15012]
- Cabys_1091: capsular exopolysaccharide family [K16692; EC 2.7.10.3]
- Cabys_978: two-component system, OmpR family, response regulator VanR [K18344]
- Cabys_97: two-component system, NtrC family, response regulator HupR/HoxA [K19641]
